One subsystem of Gut microbiome atlas model msp_0643, a genome-scale metabolic model of unclassified Clostridiales 5 (metagenomic species pangenome msp_0643): 8 reactions.
The model file names no subsystems; reactions are grouped by the subsystem or pathway that their identifiers have in BiGG, VMH, KEGG or MetaCyc, so a group may be only a fragment of its pathway.

reaction | equation | compartment | EC | gene rule | PMID
rxn00735 | NADH + CO2 + 2-Oxobutyrate <=> NAD + D-erythro-3-Methylmalate | cytosol | 1.1.1.85 | - | -
rxn02751 | H2O + Citraconate <=> D-erythro-3-Methylmalate | cytosol | - | - | -
L-Valine:pyruvate aminotransferase | Pyruvate + L-Valine <=> L-Alanine + 3-Methyl-2-oxobutanoate | cytosol | 2.6.1.66 | - | -
3-Carboxy-3-hydroxy-4-methylpentanoate 3-methyl-2-oxobutanoate-lyase | H2O + Acetyl-CoA + 3-Methyl-2-oxobutanoate => CoA + H+ + 2-Isopropylmalate | cytosol | 2.3.3.13, 4.1.3.12 | - | -
2-Isopropylmalate hydro-lyase | 2-Isopropylmalate <=> H2O + 2-Isopropylmaleate | cytosol | 4.2.1.33 | - | -
3-Isopropylmalate hydro-lyase | 3-Isopropylmalate <=> H2O + 2-Isopropylmaleate | cytosol | 4.2.1.33 | - | -
(R)-2-Methylmalate hydro-lyase | D-Citramalate <=> H2O + Citraconate | cytosol | 4.2.1.35 | - | -
3-Isopropylmalate:NAD+ oxidoreductase | NAD + 3-Isopropylmalate <=> NADH + H+ + 2-isopropyl-3-oxosuccinate | cytosol | 1.1.1.85 | - | -

Subsystem: Valine, leucine and isoleucine biosynthesis